Protein glycosylation in Psorophora albipes

Class: Protein modification. Proteins placed by automatic annotation (unreviewed entries).

Member: alpha-1,6-mannosyl-glycoprotein 2-beta-N-acetylglucosaminyltransferase (EC 2.4.1.143). Genes: T1D628
  an N(4)-{beta-D-GlcNAc-(1->2)-alpha-D-Man-(1->3)-[alpha-D-Man-(1->6)]-beta-D-Man-(1->4)-beta-D-GlcNAc-(1->4)-beta-D-GlcNAc}-L-asparaginyl-[protein] + UDP-N-acetyl-alpha-D-glucosamine = N(4)-{beta-D-GlcNAc-(1->2)-alpha-D-Man-(1->3)-[beta-D-GlcNAc-(1->2)-alpha-D-Man-(1->6)]-beta-D-Man-(1->4)-beta-D-GlcNAc-(1->4)-beta-D-GlcNAc}-L-asparaginyl-[protein] + UDP + H(+) [RHEA:12941]
Member: glycoprotein 6-alpha-L-fucosyltransferase (EC 2.4.1.68). Genes: T1D3V6
  N(4)-{beta-D-GlcNAc-(1->2)-alpha-D-Man-(1->3)-[beta-D-GlcNAc-(1->2)-alpha-D-Man-(1->6)]-beta-D-Man-(1->4)-beta-D-GlcNAc-(1->4)-beta-D-GlcNAc}-L-asparaginyl-[protein] + GDP-beta-L-fucose = an N(4)-{beta-D-GlcNAc-(1->2)-alpha-D-Man-(1->3)-[beta-D-GlcNAc-(1->2)-alpha-D-Man-(1->6)]-beta-D-Man-(1->4)-beta-D-GlcNAc-(1->4)-[alpha-L-Fuc-(1->6)]-beta-D-GlcNAc}-L-asparaginyl-[protein] + GDP + H(+) [RHEA:12985]
Member: dolichyl-diphosphooligosaccharide--protein glycotransferase (EC 2.4.99.18). Genes: T1DE03
  a di-trans,poly-cis-dolichyl diphosphooligosaccharide + L-asparaginyl-[protein] = N(4)-(oligosaccharide-(1->4)-N-acetyl-beta-D-glucosaminyl-(1->4)-N-acetyl-beta-D-glucosaminyl)-L-asparaginyl-[protein] + a di-trans,poly-cis-dolichyl diphosphate + H(+) [RHEA:22980]
Member: polypeptide N-acetylgalactosaminyltransferase (EC 2.4.1.41). Genes: T1DG70, T1E2I9
  L-threonyl-[protein] + UDP-N-acetyl-alpha-D-galactosamine = a 3-O-[N-acetyl-alpha-D-galactosaminyl]-L-threonyl-[protein] + UDP + H(+) [RHEA:52424]
  L-seryl-[protein] + UDP-N-acetyl-alpha-D-galactosamine = a 3-O-[N-acetyl-alpha-D-galactosaminyl]-L-seryl-[protein] + UDP + H(+) [RHEA:23956]
Other members. Genes: T1DJ44
